Glycine and Serine Metabolism in Xanthomonas fragariae
Subsystem of EMBL GEMs Xanthomonas fragariae, a genome-scale metabolic model of Xanthomonas fragariae. It holds 10 reactions and 10 genes.
The model file names no subsystems; reactions are grouped by the subsystem or pathway that their identifiers have in BiGG, VMH, KEGG or MetaCyc, so a group may be only a fragment of its pathway.

1. Alanine glyoxylate aminotransferase  irreversible, EC 2.6.1.44
   L-Alanine + Glyoxylate <-> Glycine + Pyruvate  (cytosol)
   Genes: WP_002808260.1

2. Glycine hydroxymethyltransferase, reversible, EC 2.1.2.1
   L-Serine + 5,6,7,8-Tetrahydrofolate <-> Glycine + H2O + 5,10-Methylenetetrahydrofolate  (cytosol)
   Genes: glyA [WP_002811929_1]

3. Glycine C-acetyltransferase, EC 2.3.1.37
   Acetyl-CoA + Glycine <-> L-2-Amino-3-oxobutanoate + Coenzyme A  (cytosol)
   Genes: kbl [WP_002814591_1]

4. D-serine dehydrogenase
   Nicotinamide adenine dinucleotide phosphate + D-Serine <-> 2-Aminomalonate semialdehyde + H+ + Nicotinamide adenine dinucleotide phosphate - reduced  (cytosol)
   Genes: PD885_RS01075 [WP_002808443_1]

5. L-serine dehydrogenase, EC 1.1.1.276
   Nicotinamide adenine dinucleotide phosphate + L-Serine <-> 2-Aminomalonate semialdehyde + H+ + Nicotinamide adenine dinucleotide phosphate - reduced  (cytosol)
   Genes: PD885_RS01075 [WP_002808443_1]

6. Glycerate kinase, EC 2.7.1.31
   ATP + (R)-Glycerate -> D-Glycerate 2-phosphate + ADP + H+  (cytosol)
   Genes: PD885_RS19775 [WP_002803943_1]

7. Phosphoglycerate dehydrogenase, EC 1.1.1.95
   3-Phospho-D-glycerate + Nicotinamide adenine dinucleotide -> 3-Phosphohydroxypyruvate + H+ + Nicotinamide adenine dinucleotide - reduced  (cytosol)
   Genes: PD885_RS00115 [WP_002803681_1] or serA [WP_002806401_1]

8. Phosphoserine transaminase, EC 2.6.1.52
   3-Phosphohydroxypyruvate + L-Glutamate -> 2-Oxoglutarate + O-Phospho-L-serine  (cytosol)
   Genes: serC [WP_002804593_1]

9. L-serine deaminase, EC 4.3.1.19
   L-Serine -> Ammonium + Pyruvate  (cytosol)
   Genes: PD885_RS16525 [WP_040762423_1]

10. L-threonine dehydrogenase, EC 1.1.1.103
   Nicotinamide adenine dinucleotide + L-Threonine -> L-2-Amino-3-oxobutanoate + H+ + Nicotinamide adenine dinucleotide - reduced  (cytosol)
   Genes: tdh [WP_040763063_1]